Bacterial chemotaxis - Phenylobacterium sp. NIBR 498073
KEGG pathway phey02030
Organism: Phenylobacterium sp. NIBR 498073 (Prokaryotes > Bacteria > Alphaproteobacteria > Phenylobacterium)
Derived from the reference map by orthology, which does not show that the pathway is active here.
Only part of this genome's gene assignments is listed here.
Class: Cellular Processes > Cell motility

Chemotaxis is the process by which cells sense chemical gradients in their environment and then move towards more favorable conditions. In chemotaxis, events at the receptors control autophosphorylation of the CheA histidine kinase, and the phosphohistidine is the substrate for the response regulator CheY, which catalyzes the transfer of the phosphoryl group to a conserved aspartate. The resulting CheY-P can interact with the switch mechanism in the motor. This interaction causes a change in behavior, such as in direction or speed of rotation of flagella.

Interactions and regulation (reference wiring, genes placed by orthology):
- fliG acts indirectly on motA.

Genes:
- fliG (O4N75_17480): flagellar motor switch protein FliG [K02410]
- motA (O4N75_19550): chemotaxis protein MotA [K02556]
- O4N75_01255: methyl-accepting chemotaxis protein [K03406]
